A KEGG organism pathway
Organism: Mycobacterium simiae (Prokaryotes > Bacteria > Actinomycetota > Mycobacterium)
Genes are placed on KEGG's reference pathway by orthology. The organism may not use every step.

Reaction sequence 1:
1) D-Galactose <=> alpha-D-Galactose (R10619, EC 5.1.3.3). Catalysed by aldose 1-epimerase: MSIM_19140.
2) alpha-D-Galactose => alpha-D-Galactose 1-phosphate. ATP + alpha-D-Galactose <=> ADP + alpha-D-Galactose 1-phosphate (R01092, EC 2.7.1.6). Catalysed by galactokinase: galK (MSIM_16670).
3) alpha-D-Galactose 1-phosphate + UDP-glucose <=> UDP-alpha-D-galactose + D-Glucose 1-phosphate. UDP-glucose + alpha-D-Galactose 1-phosphate <=> D-Glucose 1-phosphate + UDP-alpha-D-galactose (R00955, EC 2.7.7.12). Catalysed by UDPglucose--hexose-1-phosphate uridylyltransferase: galT (MSIM_16680).
4) UDP-alpha-D-galactose <=> UDP-glucose. UDP-glucose <=> UDP-alpha-D-galactose (R00291, EC 5.1.3.2). Catalysed by UDP-glucose 4-epimerase: MSIM_07300, MSIM_17510, galE1 (MSIM_28310), MSIM_36290.

Further reactions:
  UDP-alpha-D-galactose <=> UDP-alpha-D-galactofuranose (R00505, EC 5.4.99.9). Catalysed by UDP-galactopyranose mutase: glf (MSIM_25900).
  D-Tagatose 6-phosphate <=> D-Tagatose 1,6-bisphosphate. D-Tagatose 6-phosphate + ATP <=> D-Tagatose 1,6-bisphosphate + ADP (R03236, EC 2.7.1.11). Catalysed by ATP-dependent phosphofructokinase / diphosphate-dependent phosphofructokinase: pfkA (MSIM_08380).
  alpha-D-Glucose <=> alpha-D-Glucose 6-phosphate. ATP + alpha-D-Glucose <=> ADP + alpha-D-Glucose 6-phosphate (R01786, EC 2.7.1.2). Catalysed by glucokinase: MSIM_16360.
  Sucrose => D-Glucose + D-Fructose. Sucrose + H2O <=> D-Fructose + D-Glucose (R00801, EC 3.2.1.20). Catalysed by alpha-glucosidase: aglA (MSIM_41560).
  D-Glucose 1-phosphate <=> UDP-glucose. UTP + D-Glucose 1-phosphate <=> Diphosphate + UDP-glucose (R00289, EC 2.7.7.9). Catalysed by UTP--glucose-1-phosphate uridylyltransferase: galU (MSIM_35000).
  D-Glucose 1-phosphate <=> alpha-D-Glucose 6-phosphate (R00959, EC 5.4.2.2). Catalysed by phosphoglucomutase: pgmA (MSIM_09910).

Name of this pathway: Galactose metabolism - Mycobacterium simiae
KEGG pathway msim00052
Class: Metabolism > Carbohydrate metabolism

Modules complete in this genome:
  Galactose degradation, Leloir pathway, galactose => alpha-D-glucose-1P (M00632)
  UDP-Gal biosynthesis, Gal => UDP-Gal (M00554)
  UDP-Galf biosynthesis, UDP-Glc => UDP-Galf (M01004)
